L-leucine biosynthesis in Streptomyces arboris

Class: Amino-acid biosynthesis. Proteins placed by automatic annotation (unreviewed entries).

Sub-pathway: L-leucine from 3-methyl-2-oxobutanoate
Step 1 of 4: 2-isopropylmalate synthase (EC 2.3.3.13). Genes: leuA (F5983_00365, A0A5N5ETZ0)
  3-methyl-2-oxobutanoate + acetyl-CoA + H2O = (2S)-2-isopropylmalate + CoA + H(+) [RHEA:21524]
Step 2 of 4: 3-isopropylmalate dehydratase (EC 4.2.1.33). Genes: leuD (F5983_12710, A0A5N5EQF7), leuC (F5983_12715, A0A5N5ETK9)
  (2R,3S)-3-isopropylmalate = (2S)-2-isopropylmalate [RHEA:32287]
Step 3 of 4: 3-isopropylmalate dehydrogenase (EC 1.1.1.85). Genes: leuB (F5983_13075, A0A5N5EP22)
  (2R,3S)-3-isopropylmalate + NAD(+) = 4-methyl-2-oxopentanoate + CO2 + NADH [RHEA:32271]
Step 4 of 4: branched-chain-amino-acid transaminase (EC 2.6.1.42). Genes: F5983_13070 (A0A5N5ETR7)
  L-leucine + 2-oxoglutarate = 4-methyl-2-oxopentanoate + L-glutamate [RHEA:18321]
  L-valine + 2-oxoglutarate = 3-methyl-2-oxobutanoate + L-glutamate [RHEA:24813]
  L-isoleucine + 2-oxoglutarate = (S)-3-methyl-2-oxopentanoate + L-glutamate [RHEA:24801]
